A KEGG organism pathway
Organism: Apodemus sylvaticus (European woodmouse) (Eukaryotes > Animals > Mammals > Rodents)
Genes are placed on KEGG's reference pathway by orthology. The organism may not use every step.

Interactions and regulation (reference wiring, genes placed by orthology):
- Rapgef3 activates the complex of Rap1a/Rap1b + Rassf5.
- The complex of Rap1a/Rap1b + Rassf5 activates the complex of Itgb1 + Itga4, the complex of Itgal + Itgb2 and the complex of Itgam + Itgb2.
- The complex of Itgal + Itgb2 activates Vav3/Vav2/Vav1.
- The complex of Itgal + Itgb2 acts indirectly on Ptk2b.
- Vav3/Vav2/Vav1 activates Rhoa/127678704 [RHOA].
- Rhoa/127678704 [RHOA] activates Rock1/Rock2.
- Rock1/Rock2 activates Myl2 group (Myl2, Myl7, Myl9, Myl10, Myl11, 127692091 [MYL12], 127692092 [MYL12]).
- Ptk2b acts indirectly on Vav3/Vav2/Vav1.
- Vav3/Vav2/Vav1 activates Rac2, Cdc42/127680236 [CDC42] and Rac1.
- Jam3 binds the complex of Itgb2 + Itgam.
- F11r binds the complex of Itgb2 + Itgal.
- Vcam1 binds the complex of Itgb1 + Itga4 and Msn/Ezr.
- Vcam1 acts indirectly on Pik3cd group (Pik3cd, Pik3ca, Pik3cb, Pik3r1, Pik3r2, Pik3r3).
- Msn/Ezr acts indirectly on Actb/Actg1.
- Pik3cd group acts indirectly on Rac1.
- Rac1 activates the complex of Cybb + 127671487 [CYBA] + Ncf2 + Ncf1 + Ncf4.
- Msn/Ezr binds Icam1.
- Icam1 binds the complex of Itgal + Itgb2.
- Icam1 activates Plcg1/Plcg2.
- Icam1 acts indirectly on Rhoa/127678704 [RHOA].
- Rhoa/127678704 [RHOA] acts indirectly on Ptk2, Pxn and Bcar1.
- Rock1/Rock2 activates Myl2 group by phosphorylation.
- Myl2 group activates Actb/Actg1.
- Actb/Actg1 binds Ctnna1/Ctnna3/Ctnna2.
- Ctnna1/Ctnna3/Ctnna2 binds Ctnnb1.
- Thy1 binds the complex of Itgam + Itgb2.
- Thy1 inhibits Arhgap35/Arhgap5.
- Arhgap35/Arhgap5 inhibits Rhoa/127678704 [RHOA].
- Cxcl12 binds Cxcr4.
- Cxcr4 binds Gnai1/Gnai3/Gnai2.
- Cxcr4 acts indirectly on Ptk2b.
- Gnai1/Gnai3/Gnai2 activates Pik3cd group.
- Pik3cd group activates Itk/Txk.
- Itk/Txk activates Vav3/Vav2/Vav1.
- Jam2 binds the complex of Itgb1 + Itga4.
- Cd99l2/127676123 [CD99] binds Cd99l2/127676123 [CD99].
- Pecam1 binds Ctnnb1.
- Pecam1 dissociates from Pecam1.
- Prkca/Prkcb/Prkcg acts indirectly on Ptk2, Pxn and Bcar1.
- Rap1a/Rap1b inhibits Rhoa/127678704 [RHOA] and Sipa1.
- Rap1a/Rap1b binds Afdn.
- Cldn1 group (Cldn1, Cldn14, Cldn5, Cldn8, Cldn16, Cldn17, Cldn23, Cldn24, Cldn3, Cldn15, Cldn4, Cldn20, Cldn2, Cldn12, Cldn19, Cldn11, Cldn18, Cldn25, Cldn10, Cldn6, Cldn7, Cldn9, Ocln, Esam, 127668592 [CLDN], 127672962 [CLDN], 127674367 [CLDN], 127674846 [CLDN], 127675790 [CLDN], 127675811 [CLDN]) binds Cldn1 group.
- Cdh5 binds Ctnnd1 and Ctnnb1.
- Cdh5 dissociates from Cdh5.

Genes:
- Pik3cd (127681686): phosphatidylinositol-4,5-bisphosphate 3-kinase catalytic subunit alpha/beta/delta [K00922; EC 2.7.1.153]
- Pik3ca (127683433): phosphatidylinositol-4,5-bisphosphate 3-kinase catalytic subunit alpha/beta/delta [K00922; EC 2.7.1.153]
- Pik3cb (127689538): phosphatidylinositol-4,5-bisphosphate 3-kinase catalytic subunit alpha/beta/delta [K00922; EC 2.7.1.153]
- Plcg1 (127686195): phosphatidylinositol phospholipase C, gamma-1 [K01116; EC 3.1.4.11]
- Mmp2 (127671881): matrix metalloproteinase-2 (gelatinase A) [K01398; EC 3.4.24.24]
- Ctnnb1 (127688379): catenin beta 1 [K02105]
- Pik3r1 (127667050): phosphoinositide-3-kinase regulatory subunit alpha/beta/delta [K02649]
- Pik3r2 (127668454): phosphoinositide-3-kinase regulatory subunit alpha/beta/delta [K02649]
- Pik3r3 (127681120): phosphoinositide-3-kinase regulatory subunit alpha/beta/delta [K02649]
- Prkca (127693343): classical protein kinase C alpha type [K02677; EC 2.7.11.13]
- Cxcr4 (127697481): (RefSeq) C-X-C chemokine receptor type 4 isoform X1 [K04189]
- Rap1a (127682851): (RefSeq) ras-related protein Rap-1A isoform X1 [K04353]
- Rac1 (127673107): (RefSeq) ras-related C3 botulinum toxin substrate 1 [K04392]
- 127680236: cell division control protein 42 homolog [K04393]
- Cdc42 (127681499): (RefSeq) cell division control protein 42 homolog isoform X1 [K04393]
- Mapk12 (127667557): p38 MAP kinase [K04441; EC 2.7.11.24]
- Mapk11 (127667558): p38 MAP kinase [K04441; EC 2.7.11.24]
- Mapk14 (127669916): p38 MAP kinase [K04441; EC 2.7.11.24]
- Mapk13 (127669983): p38 MAP kinase [K04441; EC 2.7.11.24]
- 127678704: transforming protein RhoA-like [K04513]
- Rhoa (127688540): (RefSeq) transforming protein RhoA [K04513]
- Rock1 (127698095): (RefSeq) rho-associated protein kinase 1 isoform X1 [K04514; EC 2.7.11.39]
- Gnai1 (127678282): (RefSeq) guanine nucleotide-binding protein G(i) subunit alpha-1 [K04630]
- Gnai3 (127682810): (RefSeq) guanine nucleotide-binding protein G(i) subunit alpha-3 [K04630]
- Gnai2 (127688565): (RefSeq) guanine nucleotide-binding protein G(i) subunit alpha-2 [K04630]
- Ctnnd1 (127685531): catenin (cadherin-associated protein), delta 1 [K05690]
- Ctnna1 (127663689): catenin alpha [K05691]
- Ctnna3 (127670174): catenin alpha [K05691]
- Ctnna2 (127678797): catenin alpha [K05691]
- Actb (127672380): (RefSeq) actin, cytoplasmic 1 [K05692]
- Actg1 (127693448): (RefSeq) actin, cytoplasmic 2 [K05692]
- Actn4 (127672140): (RefSeq) alpha-actinin-4 [K05699]
- Actn1 (127687190): (RefSeq) alpha-actinin-1 isoform X1 [K05699]
- Vcl (127690500): (RefSeq) vinculin isoform X1 [K05700]
- Afdn (127673587): afadin [K05702]
- Itgal (127695757): (RefSeq) integrin alpha-L isoform X1 [K05718]
- Itgb1 (127672031): (RefSeq) integrin beta-1 [K05719]
- Ptk2 (127668195): focal adhesion kinase 1 [K05725; EC 2.7.10.2]
- Bcar1 (127671795): breast cancer anti-estrogen resistance 1 [K05726]
- Vav3 (127682783): guanine nucleotide exchange factor VAV [K05730]
- Vav2 (127685118): guanine nucleotide exchange factor VAV [K05730]
- Vav1 (127693030): guanine nucleotide exchange factor VAV [K05730]
- Arhgap35 (127676297): glucocorticoid receptor DNA-binding factor 1 [K05732]
- Pxn (127673031): paxillin [K05760]
- Msn (127674763): (RefSeq) moesin [K05763]
- Plcg2 (127671978): phosphatidylinositol phospholipase C, gamma-2 [K05859; EC 3.1.4.11]
- Ptk2b (127691379): focal adhesion kinase 2 [K05871; EC 2.7.10.2]
- Cldn1 (127665786): (RefSeq) claudin-1 [K06087]
- Cldn14 (127665922): (RefSeq) claudin-14 [K06087]
- Cldn5 (127666123): (RefSeq) claudin-5 [K06087]
- Cldn8 (127666169): (RefSeq) claudin-8 [K06087]
- Cldn16 (127666265): (RefSeq) claudin-16 [K06087]
- Cldn17 (127666355): (RefSeq) claudin-17 [K06087]
- Cldn23 (127668540): (RefSeq) claudin-23 [K06087]
- 127668592: claudin-22 [K06087]
- Cldn24 (127668736): (RefSeq) putative claudin-24 [K06087]
- Cldn3 (127672723): (RefSeq) claudin-3 [K06087]
- Cldn15 (127672785): (RefSeq) claudin-15 [K06087]
- 127672962: claudin-13-like [K06087]
- Cldn4 (127673079): (RefSeq) claudin-4 [K06087]
- Cldn20 (127673913): (RefSeq) claudin-20 [K06087]
- 127674367: claudin-34-like [K06087]
- 127674846: claudin-34-like [K06087]
- Cldn2 (127674914): (RefSeq) claudin-2 [K06087]
- 127675790: claudin-34-like [K06087]
- 127675811: claudin-34-like [K06087]
- Cldn12 (127678311): (RefSeq) claudin-12 [K06087]
- Cldn19 (127681189): (RefSeq) claudin-19 [K06087]
- Cldn11 (127682399): (RefSeq) claudin-11 [K06087]
- Cldn18 (127689618): (RefSeq) claudin-18 isoform X1 [K06087]
- Cldn25 (127689912): (RefSeq) putative claudin-25 [K06087]
- Cldn10 (127691136): (RefSeq) claudin-10 [K06087]
- Cldn6 (127693976): (RefSeq) claudin-6 [K06087]
- Cldn7 (127694018): (RefSeq) claudin-7 [K06087]
- Cldn9 (127694843): (RefSeq) claudin-9 [K06087]
- Ocln (127666935): occludin [K06088]
- F11r (127697178): junctional adhesion molecule 1 [K06089]
- Vasp (127675690): (RefSeq) vasodilator-stimulated phosphoprotein isoform X1 [K06274]
- Itgam (127695498): (RefSeq) integrin alpha-M [K06461]
- Itgb2 (127670200): (RefSeq) integrin beta-2 isoform X1 [K06464]
- Pecam1 (127694741): platelet/endothelial cell adhesion molecule [K06471]
- Itga4 (127685514): (RefSeq) integrin alpha-4 [K06483]
- Icam1 (127689363): (RefSeq) intercellular adhesion molecule 1 [K06490]
- Thy1 (127689195): (RefSeq) thy-1 membrane glycoprotein [K06514]
- Cd99l2 (127674354): CD99 antigen [K06520]
- 127676123: CD99 antigen [K06520]
- Vcam1 (127682766): vascular cell adhesion molecule 1 [K06527]
- Cdh5 (127671647): cadherin 5, type 2, VE-cadherin [K06533]
- Jam2 (127666074): junctional adhesion molecule 2 [K06735]
- Jam3 (127689286): junctional adhesion molecule 3 [K06785]
- Esam (127689234): endothelial cell adhesion molecule [K06787]
- Ptpn11 (127672396): tyrosine-protein phosphatase non-receptor type 11 [K07293; EC 3.1.3.48]
- Itk (127693709): IL2-inducible T-cell kinase [K07363; EC 2.7.10.2]
- Rap1b (127671189): (RefSeq) ras-related protein Rap-1b [K07836]
- Rac2 (127667509): (RefSeq) ras-related C3 botulinum toxin substrate 2 [K07860]
- Rhoh (127696654): (RefSeq) rho-related GTP-binding protein RhoH [K07873]
- Ezr (127674055): (RefSeq) ezrin [K08007]
- 127671487: cytochrome b-245, alpha polypeptide [K08009]
- Ncf2 (127697577): neutrophil cytosolic factor 2 [K08010]
- Ncf1 (127673077): neutrophil cytosolic factor 1 [K08011]
- Ncf4 (127667750): neutrophil cytosolic factor 4 [K08012]
- Sipa1 (127692188): signal-induced proliferation-associated gene 1 [K08013]
- Rapgef3 (127667384): Rap guanine nucleotide exchange factor 3 [K08014]
- Rassf5 (127697165): Ras association domain-containing protein 5 [K08015]
- Txk (127696258): tyrosine-protein kinase TXK [K08016; EC 2.7.10.2]
- Cxcl12 (127679095): C-X-C motif chemokine 12 [K10031]
- Myl2 (127672804): myosin regulatory light chain 2 [K10351]
- Myl7 (127696269): myosin regulatory light chain 7 [K12754]
- Myl9 (127686158): (RefSeq) myosin regulatory light polypeptide 9 [K12755]
- Myl10 (127673116): myosin regulatory light chain 10 [K12756]
- 127692091: myosin regulatory light chain 12B [K12757]
- 127692092: myosin regulatory light chain RLC-A [K12757]
- Myl11 (127696029): (RefSeq) myosin regulatory light chain 11 [K12758]
- Arhgap5 (127687344): Rho GTPase-activating protein 5 [K13709]
- Rock2 (127687452): (RefSeq) rho-associated protein kinase 2 [K17388; EC 2.7.11.39]
- Prkcb (127696960): classical protein kinase C beta type [K19662; EC 2.7.11.13]
- Prkcg (127667109): classical protein kinase C gamma type [K19663; EC 2.7.11.13]
- Cybb (127675197): NADPH oxidase 2 [K21421; EC 1.-.-.-]

The pathway described above: Leukocyte transendothelial migration - Apodemus sylvaticus (European woodmouse)
KEGG pathway asyl04670
Class: Organismal Systems > Immune system

Leukocyte migaration from the blood into tissues is vital for immune surveillance and inflammation. During this diapedesis of leukocytes, the leukocytes bind to endothelial cell adhesion molecules (CAM) and then migrate across the vascular endothelium. A leukocyte adherent to CAMs on the endothelial cells moves forward by leading-edge protrusion and retraction of its tail. In this process, alphaL /beta2 integrin activates through Vav1, RhoA, which subsequently activates the kinase p160ROCK. ROCK activation leads to MLC phosphorylation, resulting in retraction of the actin cytoskeleton. Moreover, Leukocytes activate endothelial cell signals that stimulate endothelial cell retraction during localized dissociation of the endothelial cell junctions. ICAM-1-mediated signals activate an endothelial cell calcium flux and PKC, which are required for ICAM-1 dependent leukocyte migration. VCAM-1 is involved in the opening of the "endothelial passage" through which leukocytes can extravasate. In this regard, VCAM-1 ligation induces NADPH oxidase activation and the production of reactive oxygen species (ROS) in a Rac-mediated manner, with subsequent activation of matrix metallopoteinases and loss of VE-cadherin-mediated adhesion.
